Trehalose biosynthesis in Corethrella appendiculata

Class: Glycan biosynthesis. Proteins placed by automatic annotation (unreviewed entries).

Member: trehalose-phosphatase (EC 3.1.3.12). Genes: U5EQA7
  alpha,alpha-trehalose 6-phosphate + H2O = alpha,alpha-trehalose + phosphate [RHEA:23420]
